Organism: Porphyromonas levii. Proteins placed by automatic annotation (unreviewed entries).

Member: glycine hydroxymethyltransferase (EC 2.1.2.1). Genes: glyA (E4P47_02050, A0A4Y8WST7)
  (6R)-5,10-methylene-5,6,7,8-tetrahydrofolate + glycine + H2O = (6S)-5,6,7,8-tetrahydrofolate + L-serine [RHEA:15481]
Member: formate--tetrahydrofolate ligase (EC 6.3.4.3). Genes: fhs (E4P47_05465, A0A4Y8WNZ9)
  (6S)-5,6,7,8-tetrahydrofolate + formate + ATP = (6R)-10-formyltetrahydrofolate + ADP + phosphate [RHEA:20221]
Member: methylenetetrahydrofolate dehydrogenase (NADP(+)) (EC 1.5.1.5); methenyltetrahydrofolate cyclohydrolase (EC 3.5.4.9). Genes: folD (E4P47_03655, A0A4Y8WRU8)
  (6R)-5,10-methylene-5,6,7,8-tetrahydrofolate + NADP(+) = (6R)-5,10-methenyltetrahydrofolate + NADPH [RHEA:22812]
  (6R)-5,10-methenyltetrahydrofolate + H2O = (6R)-10-formyltetrahydrofolate + H(+) [RHEA:23700]

Pathway: tetrahydrofolate interconversion (one-carbon metabolism) in Porphyromonas levii.
